Sulfate assimilation in Brugia malayi

Class: Sulfur metabolism. Proteins placed by automatic annotation (unreviewed entries).

Other members. Genes: A0A4E9ERW2
